Organism: Pisciglobus halotolerans. Proteins placed by automatic annotation (unreviewed entries).

Sub-pathway: (S)-3-hydroxy-3-methylglutaryl-CoA from (R)-mevalonate
Step 1 of 1: hydroxymethylglutaryl-CoA reductase (EC 1.1.1.88). Genes: SAMN04489868_12626 (A0A1I3D0Y8)
  (R)-mevalonate + 2 NAD(+) + CoA = (3S)-3-hydroxy-3-methylglutaryl-CoA + 2 NADH + 2 H(+) [RHEA:14833]

Pathway: (R)-mevalonate degradation (metabolic intermediate metabolism) in Pisciglobus halotolerans.
